Organism: Asanoa hainanensis. Proteins placed by automatic annotation (unreviewed entries).

Sub-pathway: D-glyceraldehyde 3-phosphate and beta-D-fructose 6-phosphate from D-ribose 5-phosphate and D-xylulose 5-phosphate (non-oxidative stage)
Step 2 of 3: transaldolase (EC 2.2.1.2). Genes: tal (SAMN05421812_11495, A0A239P640)
  D-sedoheptulose 7-phosphate + D-glyceraldehyde 3-phosphate = D-erythrose 4-phosphate + beta-D-fructose 6-phosphate [RHEA:17053]

Sub-pathway: D-ribulose 5-phosphate from D-glucose 6-phosphate (oxidative stage)
Step 1 of 3: glucose-6-phosphate dehydrogenase (NADP(+)) (EC 1.1.1.49); glucose-6-phosphate dehydrogenase [NAD(P)(+)] (EC 1.1.1.363). Genes: zwf (SAMN05421812_109273, A0A239NN37), zwf (SAMN05421812_11493, A0A239P6B8), zwf (SAMN05421812_13026, A0A239PFV1)
  D-glucose 6-phosphate + NADP(+) = 6-phospho-D-glucono-1,5-lactone + NADPH + H(+) [RHEA:15841]
Step 2 of 3: 6-phosphogluconolactonase (EC 3.1.1.31). Genes: pgl (SAMN05421812_11491, A0A239P6Z9)
  6-phospho-D-glucono-1,5-lactone + H2O = 6-phospho-D-gluconate + H(+) [RHEA:12556]
Step 3 of 3: phosphogluconate dehydrogenase (NADP(+)-dependent, decarboxylating) (EC 1.1.1.44). Genes: SAMN05421812_101376 (A0A239GGM7)
  6-phospho-D-gluconate + NADP(+) = D-ribulose 5-phosphate + CO2 + NADPH [RHEA:10116]

Pathway: pentose phosphate pathway (carbohydrate degradation) in Asanoa hainanensis.
